Heparin biosynthesis in Aegithalos caudatus

Class: Glycan metabolism. Proteins placed by automatic annotation (unreviewed entries).

Member: heparosan-N-sulfate-glucuronate 5-epimerase (EC 5.1.3.17). Genes: Glce (AEGCAU_R12494, A0A850XRA5)
  [heparosan-N-sulfate](n) = [heparan-N-sulfate](n) [RHEA:20197]
Member: [heparan sulfate]-glucosamine N-sulfotransferase (EC 2.8.2.8). Genes: Ndst1 (AEGCAU_R10670, A0A850XUI0)
  alpha-D-glucosaminyl-[heparan sulfate](n) + 3'-phosphoadenylyl sulfate = N-sulfo-alpha-D-glucosaminyl-[heparan sulfate](n) + adenosine 3',5'-bisphosphate + 2 H(+) [RHEA:21980]
Other members. Genes: Ndst4 (AEGCAU_R02076, A0A850XT90), Ndst2 (AEGCAU_R09008, A0A850Y964)
